Heme O biosynthesis in Acidisphaera rubrifaciens HS-AP3

Class: Porphyrin-containing compound metabolism. Proteins placed by automatic annotation (unreviewed entries).

Sub-pathway: heme O from protoheme
Step 1 of 1: heme o synthase (EC 2.5.1.141). Genes: ctaB (Asru_0122_06, A0A0D6P4I2)
  heme b + (2E,6E)-farnesyl diphosphate + H2O = Fe(II)-heme o + diphosphate [RHEA:28070]
